Organism: Brevibacillus brevis NBRC 100599. Proteins placed by automatic annotation (unreviewed entries).

Sub-pathway: alpha-ribazole from 5,6-dimethylbenzimidazole
Step 1 of 2: nicotinate-nucleotide--dimethylbenzimidazole phosphoribosyltransferase (EC 2.4.2.21). Genes: cobT (BBR47_12560, C0Z7J0)
  5,6-dimethylbenzimidazole + nicotinate beta-D-ribonucleotide = alpha-ribazole 5'-phosphate + nicotinate + H(+) [RHEA:11196]

Pathway: alpha-ribazole biosynthesis (nucleoside biosynthesis) in Brevibacillus brevis NBRC 100599.
